# Protein homeostasis > proteolysis > protease inhibitor activities > Serpin protease inhibitor

Organism: Secale cereale
Source: MapMan bin assignment (PLAZA 5.0)

Genes assigned to this bin (39):
GWHGASIY003790, GWHGASIY008989, GWHGASIY009433, GWHGASIY009737, GWHGASIY009860, GWHGASIY016074, GWHGASIY018422, GWHGASIY018773, GWHGASIY018778, GWHGASIY018920, GWHGASIY018923, GWHGASIY018943, GWHGASIY018990, GWHGASIY019014, GWHGASIY021078, GWHGASIY022654, GWHGASIY023223, GWHGASIY023225, GWHGASIY023227, GWHGASIY023228, GWHGASIY023230, GWHGASIY023232, GWHGASIY027928, GWHGASIY027929, GWHGASIY027930,
GWHGASIY028564, GWHGASIY028985, GWHGASIY028998, GWHGASIY029042, GWHGASIY029670, GWHGASIY029828, GWHGASIY029830, GWHGASIY035122, GWHGASIY035123, GWHGASIY035124, GWHGASIY037624, GWHGASIY038311, GWHGASIY041755, GWHGASIY041791

Identifier: 19.4.6.1
Parent bin: Protein homeostasis > proteolysis > protease inhibitor activities
